trans, trans-farnesyl diphosphate biosynthesis

Organism: Theobroma cacao
Source: CocoaCyc enzyme list, placed on PMN pathways by enzyme name (computationally predicted pathway/genome database)

Identifier: PWY-5123
Synonyms: FPP biosynthesis
Pathway class: All-Trans-Farnesyl-PP-Biosynthesis
Part of: superpathway of geranylgeranyldiphosphate biosynthesis I (via mevalonate); superpathway of geranylgeranyl diphosphate biosynthesis II (via MEP)
Linked pathways: prenyl diphosphate -> methylerythritol phosphate pathway I
Evidence in the reference record: experimental

Summary (from the reference record of this pathway):
General Information: Farnesyl pyrophosphate (FPP) is a crucial compound involved in the biosynthesis of a variety of terpenoids including sesquiterpenoids and sterols. Moreover, FPP is also used in posttranslational modifications of proteins (farnesylation) which is believed to act as a membrane attachment device. The biosynthesis of FPP is largely thought to occur in the cytosol where sesquiterpenoids and sterols are produced. This cytosolic FPP is synthesized from the condensation of DMAPP (dimethylallyl pyrophosphate) and two molecules of IPP (isopentenyl pyrophosphate) originating from the mevalonate pathway I [PMID 16179482, 11289612]. However, FPP is also found in other plant organelles (plastids and mitochondria [PMID 14630967, 16179482]) where IPP and DMAPP may also originate from the methylerythritol phosphate pathway I instead of the mevalonate pathway. The synthesis of FPP is the result of two head-to-tail condensation reactions: first GPP (geranyl pyrophosphate) is formed from the condensation of DMAPP and IPP; another IPP molecule is then added to form FPP.

Reactions in order:
1. prenyl diphosphate <=> 3-methylbut-3-en-1-yl diphosphate (EC 5.3.3.2; IPPISOM-RXN)
   enzyme: isopentenyl-diphosphate Delta-isomerase, encoded by Thecc.05G194400, Thecc.06G048200
2. prenyl diphosphate + 3-methylbut-3-en-1-yl diphosphate => geranyl diphosphate + diphosphate (EC 2.5.1.1; GPPSYN-RXN)
   enzyme: geranyl diphosphate synthase, encoded by Thecc.06G144700, Thecc.09G296000, Thecc.06G242200, Thecc.01G041700, Thecc.06G144800
3. geranyl diphosphate + 3-methylbut-3-en-1-yl diphosphate => (2E,6E)-farnesyl diphosphate + diphosphate (EC 2.5.1.10; FPPSYN-RXN)
   enzyme: farnesyl diphosphate synthase, encoded by Thecc.07G008100, Thecc.06G242200, Thecc.01G041700
   follows step 1

Genes (8): Thecc.05G194400, Thecc.06G048200, Thecc.06G144700, Thecc.09G296000, Thecc.06G242200, Thecc.01G041700, Thecc.06G144800, Thecc.07G008100
